One subsystem of AGORA2 Lactobacillus paraplantarum D2 1, a genome-scale metabolic model of Lactobacillus paraplantarum D2 1, version 2.01: 18 reactions and 2 genes.
Reactions are grouped by the subsystem they have in other AGORA2 strains.

1. Hydrolysis of L-alanyl-L-aspartate, EC 3.4.11.23
   L-alanyl-L-aspartate + Water ⇌ L-alanine + L-aspartate  (cytoplasm)
   Genes: LPPLD21_RS03780 or LPPLD21_RS00730

2. Hydrolysis of L-alanyl-L-glutamine, EC 3.4.11.23
   L-alanyl-L-glutamine + Water ⇌ L-alanine + L-glutamine  (cytoplasm)
   Genes: LPPLD21_RS03780 or LPPLD21_RS00730

3. Hydrolysis of L-alanyl-L-glutamate, EC 3.4.11.23
   L-alanyl-L-glutamate + Water ⇌ L-alanine + L-glutamate  (cytoplasm)
   Genes: LPPLD21_RS03780 or LPPLD21_RS00730

4. Hydrolysis of L-alanylglycine, EC 3.4.11.23
   L-alanylglycine + Water ⇌ L-alanine + Glycine  (cytoplasm)
   Genes: LPPLD21_RS03780 or LPPLD21_RS00730

5. Hydrolysis of L-alanyl-L-histidine, EC 3.4.11.23
   L-alanyl-L-histidine + Water ⇌ L-alanine + L-histidine  (cytoplasm)
   Genes: LPPLD21_RS03780 or LPPLD21_RS00730

6. Hydrolysis of L-alanyl-L-leucine, EC 3.4.11.23
   L-alanyl-L-leucine + Water ⇌ L-alanine + L-leucine  (cytoplasm)
   Genes: LPPLD21_RS03780 or LPPLD21_RS00730

7. Hydrolysis of L-alanyl-L-threonine, EC 3.4.11.23
   L-alanyl-L-threonine + Water ⇌ L-alanine + L-threonine  (cytoplasm)
   Genes: LPPLD21_RS03780 or LPPLD21_RS00730

8. Hydrolysis of L-methionyl-L-alanine, EC 3.4.11.23
   Water + L-methionyl-L-alanine ⇌ L-alanine + L-methionine  (cytoplasm)
   Genes: LPPLD21_RS03780 or LPPLD21_RS00730

9. Hydrolysis of Glycyl-L-methionine, EC 3.4.11.23
   Glycyl-L-methionine + Water ⇌ Glycine + L-methionine  (cytoplasm)
   Genes: LPPLD21_RS03780 or LPPLD21_RS00730

10. Hydrolysis of Glycyl-L-asparagine, EC 3.4.11.23
   Glycyl-L-asparagine + Water ⇌ L-asparagine + Glycine  (cytoplasm)
   Genes: LPPLD21_RS03780 or LPPLD21_RS00730

11. Hydrolysis of Glycyl-L-aspartate, EC 3.4.11.23
   Glycyl-L-aspartate + Water ⇌ L-aspartate + Glycine  (cytoplasm)
   Genes: LPPLD21_RS03780 or LPPLD21_RS00730

12. Hydrolysis of Glycyl-L-glutamine, EC 3.4.11.23
   Glycyl-L-glutamine + Water ⇌ L-glutamine + Glycine  (cytoplasm)
   Genes: LPPLD21_RS03780 or LPPLD21_RS00730

13. Hydrolysis of Glycyl-L-glutamate, EC 3.4.11.23
   Glycyl-L-glutamate + Water ⇌ L-glutamate + Glycine  (cytoplasm)
   Genes: LPPLD21_RS03780 or LPPLD21_RS00730

14. Hydrolysis of Glycylleucine, EC 3.4.11.2
   Glycylleucine + Water ⇌ Glycine + L-leucine  (cytoplasm)
   Genes: LPPLD21_RS03780 or LPPLD21_RS00730

15. Hydrolysis of Glycylphenylalanine, EC 3.4.11.2
   Glycylphenylalanine + Water ⇌ Glycine + L-phenylalanine  (cytoplasm)
   Genes: LPPLD21_RS03780 or LPPLD21_RS00730

16. Hydrolysis of Prolylglycine, EC 3.4.13.18
   Glycylproline + Water ⇌ Glycine + L-proline  (cytoplasm)
   Genes: LPPLD21_RS03780 or LPPLD21_RS00730

17. Hydrolysis of Glycyl-L-tyrosine, EC 3.4.11.23
   Glycyl-L-tyrosine + Water ⇌ Glycine + L-tyrosine  (cytoplasm)
   Genes: LPPLD21_RS03780 or LPPLD21_RS00730

18. Gly-Cys aminopeptidase
   Gly-Cys + Water → L-cysteine + Glycine  (cytoplasm)
   Genes: LPPLD21_RS03780 or LPPLD21_RS00730

Subsystem: Peptide metabolism